Pentose and glucuronate interconversion in Galliscardovia ingluviei

Class: Carbohydrate metabolism. Proteins placed by automatic annotation (unreviewed entries).

Member: glucuronate isomerase (EC 5.3.1.12). Genes: uxaC (GCM10007377_00060, A0A8J3AKZ7)
  aldehydo-D-galacturonate = keto-D-tagaturonate [RHEA:27702]
  D-glucuronate = D-fructuronate [RHEA:13049]
